# Dopaminergic synapse - Petaurus breviceps papuanus (sugar glider)
KEGG pathway pbrv04728
Organism: Petaurus breviceps papuanus (sugar glider) (Eukaryotes > Animals > Mammals > other Metatheria)
Genes are placed on KEGG's reference pathway by orthology. The organism may not use every step.
Class: Organismal Systems > Nervous system

Dopamine (DA) is an important and prototypical slow neurotransmitter in the mammalian brain, where it controls a variety of functions including locomotor activity, motivation and reward, learning and memory, and endocrine regulation. Once released from presynaptic axonal terminals, DA interacts with at least five receptor subtypes in the central nervous system (CNS), which have been divided into two groups: the D1-like receptors (D1Rs), comprising D1 and D5 receptors, both positively coupled to adenylyl cyclase and cAMP production, and the D2-like receptors (D2Rs), comprising D2, D3, and D4 receptors, whose activation results in inhibition of adenylyl cyclase and suppression of cAMP production. In addition, D1Rs and D2Rs modulate intracellular Ca2+ levels and a number of Ca2+ -dependent intracellular signaling processes. Through diverse cAMP- and Ca2+-dependent and - independent mechanisms, DA influences neuronal activity, synaptic plasticity, and behavior. Presynaptically localized D2Rs regulate synthesis and release of DA as the main autoreceptor of the dopaminergic system.

## Interactions and regulation (reference wiring, genes placed by orthology)
* Key: -> activation, -| inhibition, => induced expression, =| repressed expression, --- binding, -+- dissociation, ..> indirect effect, -/- lost interaction, ... state change.
* Dopamine -> DRD2; DRD1; DRD5; DRD3/DRD4
* DRD2 -| TH (indirect effect)
* DRD5 -> 138175163 [GNAQ]; GNAS/GNAL
* GNAS/GNAL -> ADCY5
* ADCY5 -> 3',5'-Cyclic AMP
* 3',5'-Cyclic AMP -> PRKACA/PRKACB
* PRKACA/PRKACB -> CREB1 group (CREB1, ATF2, ATF4, CREB3L4, CREB3L3, CREB3L2, CREB3, CREB3L1, CREB5, ATF6B); PPP1R1B; CACNA1C/CACNA1D; GRIN2A/GRIN2B; GRIA1 group (GRIA1, GRIA2, GRIA3, GRIA4) (phosphorylation)
* PRKACA/PRKACB -> MAPK14 group (MAPK14, MAPK13, MAPK11, MAPK12, MAPK8, MAPK9, MAPK10) (indirect effect)
* PRKACA/PRKACB -| 138155437 [SCN1A] (phosphorylation)
* MAPK14 group -> FOS
* PPP1R1B -| PPP1CB/PPP1CC
* PPP1CB/PPP1CC -| CACNA1C/CACNA1D; GRIN2A/GRIN2B; GRIA1 group (dephosphorylation)
* 138175163 [GNAQ] -> PLCB4 group (PLCB4, PLCB1, PLCB3, PLCB2, 138164108 [PLCB])
* PLCB4 group -> D-myo-Inositol 1,4,5-trisphosphate; Diacylglycerol
* D-myo-Inositol 1,4,5-trisphosphate -> ITPR1/ITPR3/138175799 [ITPR2]
* Diacylglycerol -> PRKCA/PRKCB/PRKCG
* PRKCA/PRKCB/PRKCG -> FOS
* DRD1 -> 138175163 [GNAQ]; GNAS/GNAL
* DRD2 -> SLC6A3
* DRD2 -> GNAI3 group (GNAI3, GNAI2, GNAO1, GNB1, GNB5, GNG3, GNG4, GNG5, GNG7, GNG8, GNG10, GNG14, GNG12, GNG13, GNGT1, GNGT2, 138175881 [GNAI], 138176031 [GNAI], 138158300 [GNG11], 138164873 [GNG12]); the complex of ARRB2/ARRB1 + PPP2CA group (PPP2CA, PPP2CB, PPP2R1B, PPP2R2A, PPP2R2C, PPP2R2D, PPP2R2B, PPP2R3B, PPP2R3C, PPP2R5D, PPP2R5B, PPP2R5E, PPP2R5C, PPP2R5A, 138174801 [PPP2C], 138161883 [PPP2R1])
* GNAI3 group -> KCNJ3 group (KCNJ3, KCNJ6, KCNJ9, KCNJ5); PLCB4 group
* GNAI3 group -| CACNA1A/CACNA1B; 138155437 [SCN1A]; ADCY5
* DRD3/DRD4 -> GNAI3 group
* Calcium cation -> CALM2 group (CALM2, CALML6, CALM1, CALM3, CALML4, 138165891 [CALM], 138169057 [CALM]); PRKCA/PRKCB/PRKCG; CREB1 group
* CALM2 group -> PPP3CB/PPP3CC/PPP3CA; CAMK2G group (CAMK2G, CAMK2B, CAMK2D, CAMK2A)
* PPP3CB/PPP3CC/PPP3CA -| PPP1R1B; CACNA1C/CACNA1D (dephosphorylation)
* PPP2CA group -| AKT3/AKT2/AKT1 (dephosphorylation)
* AKT3/AKT2/AKT1 -| GSK3A/GSK3B (phosphorylation)
* GSK3A/GSK3B -| GRIN2A/GRIN2B; the complex of KIF5C/KIF5A/KIF5B + GRIA1 group (indirect effect)
* GSK3A/GSK3B -> the complex of CLOCK + BMAL1 (indirect effect)

## Genes
* MAOA (138144436): monoamine oxidase [K00274; EC 1.4.3.4]
* MAOB (138144441): monoamine oxidase [K00274; EC 1.4.3.4]
* TH (138176513): tyrosine 3-monooxygenase [K00501; EC 1.14.16.2]
* TOMT (138143453): catechol O-methyltransferase [K00545; EC 2.1.1.6]
* DDC (138158369): aromatic-L-amino-acid/L-tryptophan decarboxylase [K01593; EC 4.1.1.28, 4.1.1.105]
* CALM2 (138148815): calmodulin [K02183]
* CALML6 (138153900): calmodulin [K02183]
* CALM1 (138159680): calmodulin [K02183]
* CALM3 (138161973): calmodulin [K02183]
* 138165891: calmodulin [K02183]
* 138169057: calmodulin [K02183]
* CALML4 (138169090): calmodulin [K02183]
* CLOCK (138175019): circadian locomoter output cycles kaput protein [K02223; EC 2.3.1.48]
* BMAL1 (138163758): aryl hydrocarbon receptor nuclear translocator-like protein 1 [K02296]
* PRKCA (138152611): (RefSeq) protein kinase C alpha type isoform X1 [K02677; EC 2.7.11.13]
* GSK3B (138147461): (RefSeq) glycogen synthase kinase-3 beta isoform X1 [K03083; EC 2.7.11.26]
* PPP2R1B (138155054): serine/threonine-protein phosphatase 2A regulatory subunit A [K03456]
* 138161883: serine/threonine-protein phosphatase 2A regulatory subunit A [K03456]
* DRD1 (138172630): dopamine receptor D1 [K04144]
* DRD2 (138154739): dopamine receptor D2 [K04145]
* DRD3 (138147515): dopamine receptor D3 [K04146]
* DRD4 (138176995): dopamine receptor D4 [K04147]
* CACNA1A (138157405): voltage-dependent calcium channel P/Q type alpha-1A [K04344]
* PRKACA (138157385): (RefSeq) cAMP-dependent protein kinase catalytic subunit alpha isoform X1 [K04345; EC 2.7.11.11]
* PRKACB (138166178): (RefSeq) cAMP-dependent protein kinase catalytic subunit beta isoform X1 [K04345; EC 2.7.11.11]
* GNG14 (138157430): guanine nucleotide-binding protein G(I)/G(S)/G(O) subunit gamma-12 [K04347]
* 138164873: guanine nucleotide-binding protein G(I)/G(S)/G(O) subunit gamma-12 [K04347]
* GNG12 (138165248): guanine nucleotide-binding protein G(I)/G(S)/G(O) subunit gamma-12 [K04347]
* PPP3CB (138146394): serine/threonine-protein phosphatase 2B catalytic subunit [K04348; EC 3.1.3.16]
* PPP3CC (138152040): serine/threonine-protein phosphatase 2B catalytic subunit [K04348; EC 3.1.3.16]
* PPP3CA (138169197): serine/threonine-protein phosphatase 2B catalytic subunit [K04348; EC 3.1.3.16]
* PPP2R2A (138145323): serine/threonine-protein phosphatase 2A regulatory subunit B [K04354]
* PPP2R2C (138147565): serine/threonine-protein phosphatase 2A regulatory subunit B [K04354]
* PPP2R2D (138172112): serine/threonine-protein phosphatase 2A regulatory subunit B [K04354]
* PPP2R2B (138172792): serine/threonine-protein phosphatase 2A regulatory subunit B [K04354]
* ATF4 (138173010): cyclic AMP-dependent transcription factor ATF-4 [K04374]
* FOS (138164434): proto-oncogene protein c-fos [K04379]
* PPP2CA (138164221): serine/threonine-protein phosphatase 2A catalytic subunit [K04382; EC 3.1.3.16]
* PPP2CB (138174601): serine/threonine-protein phosphatase 2A catalytic subunit [K04382; EC 3.1.3.16]
* 138174801: serine/threonine-protein phosphatase 2A catalytic subunit [K04382; EC 3.1.3.16]
* ARRB2 (138142172): beta-arrestin [K04439]
* ARRB1 (138148212): beta-arrestin [K04439]
* MAPK8 (138145585): (RefSeq) mitogen-activated protein kinase 8 isoform X1 [K04440; EC 2.7.11.24]
* MAPK9 (138153422): (RefSeq) mitogen-activated protein kinase 9 isoform X1 [K04440; EC 2.7.11.24]
* MAPK10 (138165197): (RefSeq) mitogen-activated protein kinase 10 isoform X1 [K04440; EC 2.7.11.24]
* MAPK14 (138150120): (RefSeq) mitogen-activated protein kinase 14 isoform X1 [K04441; EC 2.7.11.24]
* MAPK13 (138150124): (RefSeq) mitogen-activated protein kinase 13 isoform X1 [K04441; EC 2.7.11.24]
* MAPK11 (138173051): (RefSeq) mitogen-activated protein kinase 11 [K04441; EC 2.7.11.24]
* MAPK12 (138173052): (RefSeq) mitogen-activated protein kinase 12 isoform X1 [K04441; EC 2.7.11.24]
* ATF2 (138146516): cyclic AMP-dependent transcription factor ATF-2 [K04450]
* AKT3 (138143237): (RefSeq) RAC-gamma serine\/threonine-protein kinase [K04456; EC 2.7.11.1]
* AKT2 (138154252): (RefSeq) RAC-beta serine\/threonine-protein kinase [K04456; EC 2.7.11.1]
* AKT1 (138173755): (RefSeq) RAC-alpha serine\/threonine-protein kinase isoform X1 [K04456; EC 2.7.11.1]
* CAMK2G (138146407): (RefSeq) calcium\/calmodulin-dependent protein kinase type II subunit gamma isoform X1 [K04515; EC 2.7.11.17]
* CAMK2B (138148979): (RefSeq) calcium\/calmodulin-dependent protein kinase type II subunit beta [K04515; EC 2.7.11.17]
* CAMK2D (138166947): (RefSeq) calcium\/calmodulin-dependent protein kinase type II subunit delta isoform X1 [K04515; EC 2.7.11.17]
* CAMK2A (138172775): (RefSeq) calcium\/calmodulin-dependent protein kinase type II subunit alpha isoform X1 [K04515; EC 2.7.11.17]
* GNAO1 (138157019): guanine nucleotide-binding protein G(o) subunit alpha [K04534]
* GNB1 (138154634): guanine nucleotide-binding protein G(I)/G(S)/G(T) subunit beta-1 [K04536]
* GNB5 (138169004): guanine nucleotide-binding protein subunit beta-5 [K04539]
* GNG3 (138144681): guanine nucleotide-binding protein G(I)/G(S)/G(O) subunit gamma-3 [K04540]
* GNG4 (138143601): guanine nucleotide-binding protein G(I)/G(S)/G(O) subunit gamma-4 [K04541]
* GNG5 (138166177): guanine nucleotide-binding protein G(I)/G(S)/G(O) subunit gamma-5 [K04542]
* GNG7 (138152994): guanine nucleotide-binding protein G(I)/G(S)/G(O) subunit gamma-7 [K04543]
* GNG8 (138161974): guanine nucleotide-binding protein G(I)/G(S)/G(O) subunit gamma-8 [K04544]
* GNG10 (138158949): guanine nucleotide-binding protein G(I)/G(S)/G(O) subunit gamma-10 [K04545]
* 138158300: guanine nucleotide-binding protein G(I)/G(S)/G(O) subunit gamma-11 [K04546]
* GNG13 (138177362): guanine nucleotide-binding protein G(I)/G(S)/G(O) subunit gamma-13 [K04547]
* GNGT1 (138158487): guanine nucleotide-binding protein G(T) subunit gamma-T1 [K04548]
* GNGT2 (138143162): guanine nucleotide-binding protein G(I)/G(S)/G(O) subunit gamma-T2 [K04549]
* GNAI3 (138162902): guanine nucleotide-binding protein G(i) subunit alpha [K04630]
* GNAI2 (138167068): guanine nucleotide-binding protein G(i) subunit alpha [K04630]
* 138175881: guanine nucleotide-binding protein G(i) subunit alpha [K04630]
* 138176031: guanine nucleotide-binding protein G(i) subunit alpha [K04630]
* GNAS (138149458): guanine nucleotide-binding protein G(s) subunit alpha [K04632]
* GNAL (138170359): guanine nucleotide-binding protein G(olf) subunit alpha [K04633]
* 138175163: guanine nucleotide-binding protein G(q) subunit alpha [K04634]
* 138155437: voltage-gated sodium channel type I alpha [K04833]
* CACNA1B (138149548): voltage-dependent calcium channel N type alpha-1B [K04849]
* CACNA1C (138165915): voltage-dependent calcium channel L type alpha-1C [K04850]
* CACNA1D (138158247): voltage-dependent calcium channel L type alpha-1D [K04851]
* ITPR1 (138158103): inositol 1,4,5-triphosphate receptor type 1 [K04958]
* 138175799: inositol 1,4,5-trisphosphate-gated calcium channel ITPR2 isoform X1 [K04959]
* ITPR3 (138150079): inositol 1,4,5-triphosphate receptor type 3 [K04960]
* KCNJ3 (138154834): potassium inwardly-rectifying channel subfamily J member 3 [K04997]
* KCNJ5 (138154856): potassium inwardly-rectifying channel subfamily J member 5 [K04999]
* KCNJ6 (138151490): potassium inwardly-rectifying channel subfamily J member 6 [K05000]
* KCNJ9 (138141975): potassium inwardly-rectifying channel subfamily J member 9 [K05002]
* SLC6A3 (138152533): solute carrier family 6 (neurotransmitter transporter, dopamine) member 3 [K05036]
* GRIA1 (138172747): glutamate receptor 1 [K05197]
* GRIA2 (138175200): glutamate receptor 2 [K05198]
* GRIA3 (138150634): glutamate receptor 3 [K05199]
* GRIA4 (138154684): glutamate receptor 4 [K05200]
* GRIN2A (138159387): glutamate receptor ionotropic, NMDA 2A [K05209]
* GRIN2B (138171957): glutamate receptor ionotropic, NMDA 2B [K05210]
* DRD5 (138150573): dopamine receptor D5 [K05840]
* PLCB4 (138144117): phosphatidylinositol phospholipase C, beta [K05858; EC 3.1.4.11]
* PLCB1 (138144134): phosphatidylinositol phospholipase C, beta [K05858; EC 3.1.4.11]
* PLCB3 (138144804): phosphatidylinositol phospholipase C, beta [K05858; EC 3.1.4.11]
* 138164108: phosphatidylinositol phospholipase C, beta [K05858; EC 3.1.4.11]
* PLCB2 (138175384): phosphatidylinositol phospholipase C, beta [K05858; EC 3.1.4.11]
* CREB1 (138151693): cyclic AMP-responsive element-binding protein 1 [K05870]
* PPP1CB (138149157): serine/threonine-protein phosphatase PP1 catalytic subunit [K06269; EC 3.1.3.16]
* PPP1CC (138156390): serine/threonine-protein phosphatase PP1 catalytic subunit [K06269; EC 3.1.3.16]
* ADCY5 (138143711): adenylate cyclase 5 [K08045; EC 4.6.1.1]
* SLC18A1 (138151816): MFS transporter, DHA1 family, solute carrier family 18 (vesicular amine transporter), member A1/2 [K08155]
* SLC18A2 (138169520): MFS transporter, DHA1 family, solute carrier family 18 (vesicular amine transporter), member A1/2 [K08155]
* GSK3A (138161893): (RefSeq) LOW QUALITY PROTEIN: glycogen synthase kinase-3 alpha [K08822; EC 2.7.11.26]
* CREB5 (138161749): cyclic AMP-responsive element-binding protein 5 [K09047]
* CREB3L4 (138153782): cyclic AMP-responsive element-binding protein 3 [K09048]
* CREB3L3 (138160152): cyclic AMP-responsive element-binding protein 3 [K09048]
* CREB3L2 (138160382): cyclic AMP-responsive element-binding protein 3 [K09048]
* CREB3 (138162024): cyclic AMP-responsive element-binding protein 3 [K09048]
* CREB3L1 (138163876): cyclic AMP-responsive element-binding protein 3 [K09048]
* ATF6B (138150008): cyclic AMP-dependent transcription factor ATF-6 beta [K09049]
* KIF5C (138145112): kinesin family member 5 (plus-end-directed kinesin ATPase) [K10396; EC 5.6.1.3]
* KIF5A (138155159): kinesin family member 5 (plus-end-directed kinesin ATPase) [K10396; EC 5.6.1.3]
* KIF5B (138159987): kinesin family member 5 (plus-end-directed kinesin ATPase) [K10396; EC 5.6.1.3]
* PPP2R3B (138149704): serine/threonine-protein phosphatase 2A regulatory subunit B'' [K11583]
* PPP2R3C (138156804): serine/threonine-protein phosphatase 2A regulatory subunit B'' [K11583]
* PPP2R5D (138144580): serine/threonine-protein phosphatase 2A regulatory subunit B' [K11584]
* PPP2R5B (138144715): serine/threonine-protein phosphatase 2A regulatory subunit B' [K11584]
* PPP2R5E (138164328): serine/threonine-protein phosphatase 2A regulatory subunit B' [K11584]
* PPP2R5C (138174051): serine/threonine-protein phosphatase 2A regulatory subunit B' [K11584]
* PPP2R5A (138177543): serine/threonine-protein phosphatase 2A regulatory subunit B' [K11584]
* PPP1R1B (138150819): protein phosphatase 1 regulatory subunit 1B [K15494]
* PRKCB (138175800): (RefSeq) protein kinase C beta type isoform X1 [K19662; EC 2.7.11.13]
* PRKCG (138173391): (RefSeq) protein kinase C gamma type [K19663; EC 2.7.11.13]
